# RNA processing > pre-mRNA splicing > U2-type-intron-specific major spliceosome > U5 small nuclear ribonucleoprotein particle (snRNP) > protein factor (SNU114/U5-116kDa)

Organism: Ananas comosus
Source: MapMan bin assignment (PLAZA 5.0)

Genes assigned to this bin (1):
- LOC109724839 (110 kDa U5 small nuclear ribonucleoprotein component CLO-like)

Identifier: 16.2.1.4.2
Parent bin: RNA processing > pre-mRNA splicing > U2-type-intron-specific major spliceosome > U5 small nuclear ribonucleoprotein particle (snRNP)
